RNA processing > organelle machinery > post-transcriptional gene expression regulation > plastidial RNA processing factor (SVR7)
Dioscorea dumetorum, MapMan bin assignment (PLAZA 5.0)

Identifier: 16.11.5.9
Parent bin: RNA processing > organelle machinery > post-transcriptional gene expression regulation

Genes assigned to this bin (2):
- DDU801G0233
- DDU780G0013
